# Cell cycle organisation > mitosis and meiosis > sister chromatid separation > cohesin regulator complex

Organism: Vaccinium macrocarpon
Source: MapMan bin assignment (PLAZA 5.0)

Cell cycle organisation > mitosis and meiosis > sister chromatid separation > cohesin regulator complex > component SMC1/TTN8 (1):
vmacro02666

Cell cycle organisation > mitosis and meiosis > sister chromatid separation > cohesin regulator complex > component SMC3/TTN7 (1):
- vmacro21588

Cell cycle organisation > mitosis and meiosis > sister chromatid separation > cohesin regulator complex > mitotic-specific Kleisin-type component SCC1 (2):
- vmacro10422
- vmacro13640

Cell cycle organisation > mitosis and meiosis > sister chromatid separation > cohesin regulator complex > meiotic-specific Kleisin-type component SYN1 (1):
vmacro10020

Cell cycle organisation > mitosis and meiosis > sister chromatid separation > cohesin regulator complex > component SCC3 (1):
- vmacro02515

Identifier: 13.3.4.1
Parent bin: Cell cycle organisation > mitosis and meiosis > sister chromatid separation
Child terms with annotated genes: Cell cycle organisation > mitosis and meiosis > sister chromatid separation > cohesin regulator complex > component SMC1/TTN8 (1); Cell cycle organisation > mitosis and meiosis > sister chromatid separation > cohesin regulator complex > component SMC3/TTN7 (1); Cell cycle organisation > mitosis and meiosis > sister chromatid separation > cohesin regulator complex > mitotic-specific Kleisin-type component SCC1 (2); Cell cycle organisation > mitosis and meiosis > sister chromatid separation > cohesin regulator complex > meiotic-specific Kleisin-type component SYN1 (1); Cell cycle organisation > mitosis and meiosis > sister chromatid separation > cohesin regulator complex > component SCC3 (1)
